Glycine biosynthesis in Nocardioides daedukensis

Class: Amino-acid biosynthesis. Proteins placed by automatic annotation (unreviewed entries).

Sub-pathway: glycine from L-serine
Step 1 of 1: glycine hydroxymethyltransferase (EC 2.1.2.1). Genes: glyA (BJ980_000278, A0A7Y9RW43)
  (6R)-5,10-methylene-5,6,7,8-tetrahydrofolate + glycine + H2O = (6S)-5,6,7,8-tetrahydrofolate + L-serine [RHEA:15481]
